Pathway: Nitrogen metabolism - Natrialbaceae archaeon AArc-T1-2
KEGG pathway nara00910
Organism: Natrialbaceae archaeon AArc-T1-2 (Prokaryotes > Archaea > Methanobacteriota > Natrarchaeobaculum)
Derived from the reference map by orthology, which does not show that the pathway is active here.
Class: Metabolism > Energy metabolism

The biological process of the nitrogen cycle is a complex interplay among different microorganisms catalyzing different reactions, where nitrogen is found in various oxidation states ranging from +5 in nitrate to -3 in ammonia. The core nitrogen cycle involves four reduction pathways and two oxidation pathways. Nitrogen fixation is the process of reducing atmospheric molecular nitrogen to ammonia, a biologically useful reduced form incorporated into amino acids and other vital compounds. The ability of fixing atmospheric nitrogen by the nitrogenase enzyme complex is present in restricted prokaryotes (diazotrophs). The other reduction pathways are assimilatory nitrate reduction and dissimilatory nitrate reduction both for conversion to ammonia, and denitrification. Denitrification is a respiration in which nitrate or nitrite is reduced as a terminal electron acceptor under low oxygen or anoxic conditions, producing gaseous nitrogen compounds (N2, NO and N2O) to the atmosphere. The two oxidation pathways are nitrification and anaerobic ammonium oxidation (anammox). Nitrification is the oxidation of ammonia (NH3) with oxygen into nitrite followed by the oxidation of nitrite into nitrate. The first step is performed by ammonia-oxidizing microorganisms (e.g., Nitrosomonas and Nitrosococcus) and the second step by nitrite-oxidizing microorganisms (e.g., Nitrobacter). Anammox is a biochemical process of oxidizing ammonium (NH4+) into dinitrogen gas (N2) using nitrite as an electron acceptor. It occurs in the anammoxosome, a membrane bound compartment inside the cytoplasm, of anammox bacteria (e.g., Planctomycetes).

## Reactions
  Carbamoyl phosphate => Carbamate. ATP + Carbamate <=> ADP + Carbamoyl phosphate (R01395, EC 2.7.2.2). Catalysed by carbamate kinase: QQ977_13285.
  Ammonia => L-Glutamine. ATP + L-Glutamate + Ammonia <=> ADP + Orthophosphate + L-Glutamine (R00253, EC 6.3.1.2). Catalysed by glutamine synthetase: glnA (QQ977_00060), glnA (QQ977_07950).
  L-Glutamine => L-Glutamate. 2 L-Glutamate + 2 Oxidized ferredoxin <=> L-Glutamine + 2-Oxoglutarate + 2 Reduced ferredoxin + 2 H+ (R00021, EC 1.4.7.1). Catalysed by glutamate synthase (ferredoxin): gltB (QQ977_09830).
  L-Glutamate <=> Ammonia. L-Glutamate + NAD+ + H2O <=> 2-Oxoglutarate + Ammonia + NADH + H+ (R00243, EC 1.4.1.3). Catalysed by glutamate dehydrogenase (NAD(P)+): QQ977_05010, gdhB (QQ977_05020).
  L-Glutamate <=> Ammonia. L-Glutamate + NADP+ + H2O <=> 2-Oxoglutarate + Ammonia + NADPH + H+ (R00248, EC 1.4.1.3). Catalysed by glutamate dehydrogenase (NAD(P)+): QQ977_05010, gdhB.
  CO2 => HCO3-. HCO3- + H+ <=> CO2 + H2O (R10092, EC 4.2.1.1). Catalysed by carbonic anhydrase: QQ977_06600.
  Formamide => Ammonia + Formate. Formamide + H2O <=> Formate + Ammonia (R00524, EC 3.5.1.49). Catalysed by formamidase: QQ977_15970.
